PpGpp biosynthesis in Xenorhabdus koppenhoeferi

Class: Purine metabolism. Proteins placed by automatic annotation (unreviewed entries).

Sub-pathway: ppGpp from GDP
Step 1 of 1: guanosine-3',5'-bis(diphosphate) 3'-diphosphatase (EC 3.1.7.2). Genes: SAMN05421784_11432 (A0A1I7HGX6)
  guanosine 3',5'-bis(diphosphate) + H2O = GDP + diphosphate + H(+) [RHEA:14253]
